A KEGG organism pathway
Organism: Curtobacterium pomorum (Prokaryotes > Bacteria > Actinomycetota > Curtobacterium)
Projected from a reference pathway through KEGG orthologs, so not all of it need apply to this organism.
Only part of this genome's gene assignments is listed here.

## Reactions
  D-Glutamine => D-Glutamate. D-Glutamine + H2O <=> D-Glutamate + Ammonia (R01579, EC 3.5.1.2). Catalysed by phosphoribosylformylglycinamidine synthase subunit PurQ / glutaminase: purQ (ACGH48_03010).
  L-Glutamate <=> D-Glutamate (R00260, EC 5.1.1.3). Catalysed by glutamate racemase: murI (ACGH48_05355).
  LL-2,6-Diaminoheptanedioate <=> meso-2,6-Diaminoheptanedioate (R02735, EC 5.1.1.7). Catalysed by diaminopimelate epimerase: dapF (ACGH48_06795).

This pathway is D-Amino acid metabolism - Curtobacterium pomorum.
KEGG pathway cpom00470
Class: Metabolism > Metabolism of other amino acids
